Organism: Sesamum indicum

Inferred computationally, by protein orthology, from the curated rice pathway; names of forms and residue numbers follow that pathway's proteins.

Steps:

Reaction 1: L-glutamine+2-oxaloglutarate+ 2 reduced ferredoxins->2 L-glutamate+2 oxidized ferredoxins
Equation: 2 a reduced ferredoxin + L-Gln + 2OG => 2 L-Glu + 2 an oxidized ferredoxin
Location: plastid stroma
Catalysed by: SIN_1018697, glutamate synthase (ferredoxin) activity (EC 1.4.7.1)
Where:
  L-Gln = L-glutamine zwitterion
  2OG = 2-oxoglutarate(2-)
  L-Glu = L-glutamate(1-)
Follows, from another pathway: Formation of L-Gln from L-Glu in cytosol

Members (1): SIN_1018697

Name of the pathway: Glutamate biosynthesis V
Plant Reactome R-SIN-1119420; GO: L-glutamate biosynthetic process (GO:0097054)

Part of: Amino acid biosynthesis